7,8-dihydroneopterin triphosphate biosynthesis in Actinacidiphila yanglinensis

Class: Cofactor biosynthesis. Proteins placed by automatic annotation (unreviewed entries).

Sub-pathway: 7,8-dihydroneopterin triphosphate from GTP
Step 1 of 1: GTP cyclohydrolase I (EC 3.5.4.16). Genes: folE (SAMN05216223_104275, A0A1H5Z4H6)
  GTP + H2O = 7,8-dihydroneopterin 3'-triphosphate + formate + H(+) [RHEA:17473]
